Organism: Spirodela polyrhiza
Source: MapMan bin assignment (MapMan store resource 545)

Genes assigned to this bin (1):
- spipo22g0000300

MapMan bin: Lipid metabolism > fatty acid metabolism > fatty acid degradation > peroxisomal long-chain acyl-CoA synthetase (LACS6/7)
Identifier: 5.1.9.1
Parent bin: Lipid metabolism > fatty acid metabolism > fatty acid degradation
